Organism: Trochodendron aralioides
Source: MapMan bin assignment (PLAZA 5.0)

Genes assigned to this bin (1):
- TAR374G1573

MapMan bin: Vesicle trafficking > endocytic trafficking > ESCRT-mediated sorting > ESCRT-III complex > regulatory component PROS
Identifier: 22.4.1.3.8
Parent bin: Vesicle trafficking > endocytic trafficking > ESCRT-mediated sorting > ESCRT-III complex
